Fatty Acid Degradation in Saccharibacillus brassicae
Subsystem of 2583377.4 (emmamglass/ProbioticsAndWomensHealth), a genome-scale metabolic model of Saccharibacillus brassicae. It holds 4 reactions and 12 genes.
The model file names no subsystems; reactions are grouped by the subsystem or pathway that their identifiers have in BiGG, VMH, KEGG or MetaCyc, so a group may be only a fragment of its pathway.
Identifiers like rpc:RPC_2974 are KEGG genes, often of other species, which seem to stand in for this genome's matching genes.

- 1-Alcohol + NAD <-> RCHO + NADH + H+ in the cytosol. primary_alcohol:NAD+ oxidoreductase (EC 1.1.1.1, 1.1.1.71), encoded by rpc:RPC_2974 or thl:TEH_10190 or hya:HY04AAS1_1631 or saca:FFV09_22030 or efa:EF0111 or bmyo:BG05_2495 or saca:FFV09_01340.
- H2O + NAD + RCHO <-> Fatty acid + NADH + 2 H+ in the cytosol. Aldehyde:NAD+ oxidoreductase (EC 1.2.1.3, 1.2.1.5), encoded by saca:FFV09_21510 or saca:FFV09_16685 or saca:FFV09_04990.
- H2O + Crotonyl-CoA <-> (S)-3-Hydroxybutyryl-CoA in the cytosol. Probable Enoyl-Coa Hydratase/Isomerase (EC 4.2.1.-, 4.2.1.17, 4.2.1.55), encoded by dex:HWD60_13890.
- NAD + (S)-3-Hydroxybutyryl-CoA <-> NADH + H+ + Acetoacetyl-CoA in the cytosol. Long-Chain-3-Hydroxyacyl-Coa Dehydrogenase (EC 1.1.1.211, 1.1.1.35), encoded by saca:FFV09_22200.